EMBL GEMs Clostridium cylindrosporum DSM 605: Arginine and proline metabolism
Organism: Clostridium cylindrosporum DSM 605
28 reactions and 22 genes.
The model file names no subsystems; reactions are grouped by the subsystem or pathway that their identifiers have in BiGG, VMH, KEGG or MetaCyc, so a group may be only a fragment of its pathway.

- N2-Acetyl-L-ornithine + H2O => Acetate + Ornithine in the cytosol. Acetylornithine deacetylase (EC 3.5.1.16), no gene assigned.
- Carbamoyl phosphate + Ornithine <=> L-Citrulline + H+ + Phosphate in the cytosol. Ornithine carbamoyltransferase (EC 2.1.3.3), encoded by WP_048570156.1.
- L-Aspartate + ATP + L-Citrulline => AMP + N(omega)-(L-Arginino)succinate + H+ + Diphosphate in the cytosol. Argininosuccinate synthase (EC 6.3.4.5), encoded by WP_048571470.1.
- N(omega)-(L-Arginino)succinate <=> L-Arginine + Fumarate in the cytosol. Argininosuccinate lyase (EC 4.3.2.1), encoded by WP_048571469.1.
- L-Arginine + H+ => Agmatine + CO2 in the cytosol. Arginine decarboxylase (EC 4.1.1.19), encoded by WP_048569673.1 or WP_048570246.1.
- Agmatine + H2O => Putrescine + Urea in the cytosol. Agmatinase (EC 3.5.3.11), encoded by WP_048569270.1.
- 2-Oxoglutarate + Putrescine => 4-Aminobutanal + L-Glutamate in the cytosol. Putrescine Transaminase (EC 2.6.1.82), no gene assigned.
- 4-Aminobutanal + H2O + Nicotinamide adenine dinucleotide => 4-Aminobutanoate + 2 H+ + Nicotinamide adenine dinucleotide - reduced in the cytosol. Aminobutyraldehyde dehydrogenase (EC 1.2.1.3), encoded by WP_048571521.1.
- Acetyl-CoA + L-Glutamate => N-Acetyl-L-glutamate + Coenzyme A + H+ in the cytosol. N-acetylglutamate synthase (EC 2.3.1.1), encoded by WP_048569859.1.
- N-Acetyl-L-glutamate + ATP => N-Acetyl-L-glutamyl 5-phosphate + ADP in the cytosol. Acetylglutamate kinase (EC 2.7.2.8), encoded by WP_048569861.1.
- N-Acetyl-L-glutamate 5-semialdehyde + Nicotinamide adenine dinucleotide phosphate + Phosphate <=> N-Acetyl-L-glutamyl 5-phosphate + H+ + Nicotinamide adenine dinucleotide phosphate - reduced in the cytosol. N-acetyl-g-glutamyl-phosphate reductase (EC 1.2.1.38), encoded by WP_048569860.1.
- N2-Acetyl-L-ornithine + 2-Oxoglutarate <=> N-Acetyl-L-glutamate 5-semialdehyde + L-Glutamate in the cytosol. Acetylornithine transaminase (EC 2.6.1.11), encoded by WP_048569862.1.
- ATP + L-Glutamate => ADP + L-Glutamate 5-phosphate in the cytosol. Glutamate 5-kinase (EC 2.7.2.11), encoded by WP_048570950.1.
- L-Glutamate 5-phosphate + H+ + Nicotinamide adenine dinucleotide phosphate - reduced => L-Glutamate 5-semialdehyde + Nicotinamide adenine dinucleotide phosphate + Phosphate in the cytosol. Glutamate-5-semialdehyde dehydrogenase (EC 1.2.1.41), encoded by WP_048570949.1.
- L-Glutamate 5-semialdehyde => 1-Pyrroline-5-carboxylate + H+ + H2O in the cytosol. L-glutamate 5-semialdehyde dehydratase (spontaneous), spontaneous (no gene).
- 1-Pyrroline-5-carboxylate + 2 H+ + Nicotinamide adenine dinucleotide phosphate - reduced => Nicotinamide adenine dinucleotide phosphate + L-Proline in the cytosol. Pyrroline-5-carboxylate reductase (EC 1.5.1.2), encoded by WP_082141656.1.
- 1-Pyrroline-5-carboxylate + 2 H+ + Nicotinamide adenine dinucleotide - reduced => Nicotinamide adenine dinucleotide + L-Proline in the cytosol. Pyrroline-5-carboxylate reductase(nadh) (EC 1.5.99.8), encoded by WP_082141656.1.
- L-Glutamate + 2-keto-4-methylthiobutyrate => 2-Oxoglutarate + L-Methionine in the cytosol. 2-keto-4-methylthiobutyrate transamination (EC 2.6.1.5, 2.6.1.57), no gene assigned.
- 2-Oxoglutarate + Ornithine => L-Glutamate + L-Glutamate 5-semialdehyde in the cytosol. Ornithine transaminase (EC 2.6.1.13), encoded by WP_048569862.1.
- S-Adenosylmethioninamine + Putrescine => 5-Methylthioadenosine + H+ + Spermidine in the cytosol. Spermidine synthase (EC 2.5.1.16), encoded by WP_048569334.1 or WP_048569343.1.
- 5-Methylthioadenosine + H2O => 5-Methylthio-D-ribose + Adenine in the cytosol. Methylthioadenosine nucleosidase (EC 3.2.2.9), encoded by WP_048571416.1.
- 5-Methylthio-D-ribose + ATP => ADP + H+ + 5-Methylthio-5-deoxy-D-ribose 1-phosphate in the cytosol. 5-methylthioribose kinase (EC 2.7.1.100), encoded by WP_048570013.1.
- 5-Methylthio-5-deoxy-D-ribose 1-phosphate <=> 5-Methylthio-5-deoxy-D-ribulose 1-phosphate in the cytosol. 5-methylthioribose-1-phosphate isomerase (EC 5.3.1.23), encoded by WP_048570012.1.
- 5-Methylthio-5-deoxy-D-ribulose 1-phosphate => H2O + 2,3-diketo-5-methylthio-1-phosphopentane in the cytosol. 5-Methylthio-5-deoxy-D-ribulose 1-phosphate dehydratase (EC 4.2.1.109), no gene assigned.
- 3 H2O + 2 Nicotinamide adenine dinucleotide + 2,3-diketo-5-methylthio-1-phosphopentane => Formate + 4 H+ + 2 Nicotinamide adenine dinucleotide - reduced + Phosphate + 2-keto-4-methylthiobutyrate in the cytosol. 2,3-diketo-5-methylthio-1-phosphopentane degradation reaction, no gene assigned.
- H+ + Ornithine => CO2 + Putrescine in the cytosol. Ornithine Decarboxylase (EC 4.1.1.17), encoded by WP_048569673.1 or WP_048570246.1.
- S-Adenosyl-L-methionine + H+ => S-Adenosylmethioninamine + CO2 in the cytosol. Adenosylmethionine decarboxylase (EC 4.1.1.50), encoded by WP_048569269.1.
- 2 ATP + L-Glutamine + H2O + Bicarbonate => 2 ADP + Carbamoyl phosphate + L-Glutamate + 2 H+ + Phosphate in the cytosol. Carbamoyl-phosphate synthase (glutamine-hydrolysing) (EC 6.3.5.5), encoded by WP_048571475.1 and WP_048571476.1.